Gut microbiome atlas model msp_0707: Streptomycin biosynthesis
Organism: unclassified Clostridiales Family XIII. Incertae Sedis (metagenomic species pangenome msp_0707)
3 reactions.
The model file names no subsystems; reactions are grouped by the subsystem or pathway that their identifiers have in BiGG, VMH, KEGG or MetaCyc, so a group may be only a fragment of its pathway.

reaction | equation | compartment | EC | gene rule | PMID
1D-myo-Inositol 3-phosphate phosphahydrolase | H2O + Inositol 3-phosphate -> Phosphate + H+ + L-Inositol | cytosol | 3.1.3.25 | - | -
dTDPglucose 4,6-hydro-lyase | dTDPglucose -> H2O + dTDP-4-oxo-6-deoxy-D-glucose | cytosol | 4.2.1.46 | - | -
dTDP-4-dehydro-6-deoxy-D-glucose 3,5-epimerase | dTDP-4-oxo-6-deoxy-D-glucose <-> dTDP-4-oxo-L-rhamnose | cytosol | 5.1.3.13 | - | -